MapMan bin: RNA processing > RNA surveillance > exosome complex > EXO9 core complex > component RRP46
Species: Aquilegia oxysepala
Database: MapMan bin assignment (PLAZA 5.0)
Identifier: 16.4.1.1.6
Parent bin: RNA processing > RNA surveillance > exosome complex > EXO9 core complex

Genes assigned to this bin (2):
- Aqoxy5G03197
- Aqoxy7G01494
